UDP-alpha-D-glucuronate biosynthesis in Virgisporangium aliadipatigenens

Class: Nucleotide-sugar biosynthesis. Proteins placed by automatic annotation (unreviewed entries).

Sub-pathway: UDP-alpha-D-glucuronate from UDP-alpha-D-glucose
Step 1 of 1: UDP-glucose 6-dehydrogenase (EC 1.1.1.22). Genes: Val02_17490 (A0A8J4DPP0)
  UDP-alpha-D-glucose + 2 NAD(+) + H2O = UDP-alpha-D-glucuronate + 2 NADH + 3 H(+) [RHEA:23596]
